# Carbon fixation in photosynthetic organisms - Luteipulveratus mongoliensis
KEGG pathway lmoi00710
Organism: Luteipulveratus mongoliensis (Prokaryotes > Bacteria > Actinomycetota > Luteipulveratus)
Derived from the reference map by orthology, which does not show that the pathway is active here.
Class: Metabolism > Energy metabolism

## CAM (Crassulacean acid metabolism), dark (module M00168, complete in this genome)
(1) Phosphoenolpyruvate + CO2 => Oxaloacetate. Orthophosphate + Oxaloacetate <=> H2O + Phosphoenolpyruvate + CO2 (R00345, EC 4.1.1.31). Catalysed by phosphoenolpyruvate carboxylase: VV02_19740.
(2) Oxaloacetate => (S)-Malate. (S)-Malate + NAD+ <=> Oxaloacetate + NADH + H+ (R00342, EC 1.1.1.37). Catalysed by malate dehydrogenase: VV02_09835.

## Reductive pentose phosphate cycle (Calvin cycle) (module M00165, partly present)
(1) CO2 + D-Ribulose 1,5-bisphosphate => 3-Phospho-D-glycerate. Reaction R00024. No gene is listed for this step.
(2) 3-Phospho-D-glycerate => 3-Phospho-D-glyceroyl phosphate. ATP + 3-Phospho-D-glycerate <=> ADP + 3-Phospho-D-glyceroyl phosphate (R01512, EC 2.7.2.3). Catalysed by phosphoglycerate kinase: pgk (VV02_14555).
(3) 3-Phospho-D-glyceroyl phosphate => D-Glyceraldehyde 3-phosphate. D-Glyceraldehyde 3-phosphate + Orthophosphate + NAD+ <=> 3-Phospho-D-glyceroyl phosphate + NADH + H+ (R01061, EC 1.2.1.12). Catalysed by glyceraldehyde 3-phosphate dehydrogenase (phosphorylating): VV02_14550.
(4) D-Glyceraldehyde 3-phosphate <=> Glycerone phosphate (R01015, EC 5.3.1.1). Catalysed by triosephosphate isomerase (TIM): VV02_14560.
(5) D-Glyceraldehyde 3-phosphate + Glycerone phosphate => D-Fructose 1,6-bisphosphate. D-Fructose 1,6-bisphosphate <=> Glycerone phosphate + D-Glyceraldehyde 3-phosphate (R01068, EC 4.1.2.13). Catalysed by fructose-bisphosphate aldolase, class II: VV02_02345, VV02_06210.
(6) D-Fructose 1,6-bisphosphate => D-Fructose 6-phosphate. D-Fructose 1,6-bisphosphate + H2O <=> D-Fructose 6-phosphate + Orthophosphate (R00762, EC 3.1.3.11). Catalysed by fructose-1,6-bisphosphatase II: VV02_20760.
(7) D-Fructose 6-phosphate + D-Glyceraldehyde 3-phosphate <=> D-Erythrose 4-phosphate + D-Xylulose 5-phosphate (R01067, EC 2.2.1.1). Catalysed by transketolase: VV02_14600.
(8) D-Erythrose 4-phosphate + Glycerone phosphate => Sedoheptulose 1,7-bisphosphate. Sedoheptulose 1,7-bisphosphate <=> Glycerone phosphate + D-Erythrose 4-phosphate (R01829, EC 4.1.2.13). Catalysed by fructose-bisphosphate aldolase, class II: VV02_02345, VV02_06210.
(9) From the product of step 7: D-Erythrose 4-phosphate + D-Fructose 6-phosphate => Sedoheptulose 7-phosphate + D-Glyceraldehyde 3-phosphate. Sedoheptulose 7-phosphate + D-Glyceraldehyde 3-phosphate <=> D-Erythrose 4-phosphate + D-Fructose 6-phosphate (R08575, EC 2.2.1.2). Catalysed by transaldolase: VV02_14595.
(10) From the product of step 8: Sedoheptulose 1,7-bisphosphate => Sedoheptulose 7-phosphate. Reaction R01845. No gene is listed for this step.
(11) Sedoheptulose 7-phosphate + D-Glyceraldehyde 3-phosphate <=> D-Ribose 5-phosphate + D-Xylulose 5-phosphate (R01641, EC 2.2.1.1). Catalysed by transketolase: VV02_14600.
(12) D-Ribose 5-phosphate <=> D-Ribulose 5-phosphate (R01056, EC 5.3.1.6). Catalysed by ribose 5-phosphate isomerase B: VV02_18580.
(13) From the product of step 11: D-Xylulose 5-phosphate => D-Ribulose 5-phosphate. D-Ribulose 5-phosphate <=> D-Xylulose 5-phosphate (R01529, EC 5.1.3.1). Catalysed by ribulose-phosphate 3-epimerase: VV02_14090.
(14) D-Ribulose 5-phosphate => D-Ribulose 1,5-bisphosphate. Reaction R01523. No gene is listed for this step.

## Modules complete in this genome
* CAM (Crassulacean acid metabolism), dark (M00168)
